Solute transport > primary active transport > ABC superfamily > ABC2 family > subfamily ABCG transporter
Galdieria sulphuraria, MapMan bin assignment (Mercator4 X4, Ensembl Plants 39)

Identifier: 24.1.3.2.2
Parent bin: Solute transport > primary active transport > ABC superfamily > ABC2 family

Genes assigned to this bin (9):
Gasu_41970, Gasu_08900, Gasu_34860, Gasu_16000, Gasu_36200, Gasu_60580, Gasu_48360, Gasu_29800, Gasu_10370
